Organism: Pararobbsia silviterrae. Proteins placed by automatic annotation (unreviewed entries).

Sub-pathway: N-formimidoyl-L-glutamate from L-histidine
Step 1 of 3: histidine ammonia-lyase (EC 4.3.1.3). Genes: hutH (D7S86_11195, A0A494Y190)
  L-histidine = trans-urocanate + NH4(+) [RHEA:21232]
Step 2 of 3: urocanate hydratase (EC 4.2.1.49). Genes: hutU (D7S86_03570, A0A494YA28)
  4-imidazolone-5-propanoate = trans-urocanate + H2O [RHEA:13101]
Step 3 of 3: imidazolonepropionase (EC 3.5.2.7). Genes: hutI (D7S86_03560, A0A494YF55)
  4-imidazolone-5-propanoate + H2O = N-formimidoyl-L-glutamate [RHEA:23660]

Pathway: L-histidine degradation into L-glutamate (amino-acid degradation) in Pararobbsia silviterrae.
